D-alanine biosynthesis in Mariniradius saccharolyticus AK6

Class: Amino-acid biosynthesis. Proteins placed by automatic annotation (unreviewed entries).

Sub-pathway: D-alanine from L-alanine
Step 1 of 1: alanine racemase (EC 5.1.1.1). Genes: C943_03444 (M7Y1Z1)
  L-alanine = D-alanine [RHEA:20249]
